DUMP biosynthesis in Pelagimonas phthalicica

Class: Pyrimidine metabolism. Proteins placed by automatic annotation (unreviewed entries).

Sub-pathway: dUMP from dCTP (dUTP route)
Step 2 of 2: dUTP diphosphatase (EC 3.6.1.23). Genes: dut (TRP8649_01012, A0A238J9M5)
  dUTP + H2O = dUMP + diphosphate + H(+) [RHEA:10248]
